(R,R)-butane-2,3-diol biosynthesis in Corynebacterium kutscheri

Class: Polyol metabolism. Proteins placed by automatic annotation (unreviewed entries).

Sub-pathway: (R,R)-butane-2,3-diol from pyruvate
Step 2 of 3: acetolactate decarboxylase (EC 4.1.1.5). Genes: alsD (UL82_07735, A0A0F6R2K0)
  (2S)-2-acetolactate + H(+) = (R)-acetoin + CO2 [RHEA:21580]
